Pathway: Cyanoamino acid metabolism - Candidatus Njordibacter sp. Uisw_002
KEGG pathway njo00460
Organism: Candidatus Njordibacter sp. Uisw_002 (Prokaryotes > Bacteria > other Gammaproteobacteria > Njordibacter)
Genes are placed on KEGG's reference pathway by orthology. The organism may not use every step.
Only part of this genome's gene assignments is listed here.
Class: Metabolism > Metabolism of other amino acids

[Reactions]
* L-Asparagine => L-Aspartate. L-Asparagine + H2O <=> L-Aspartate + Ammonia (R00485, EC 3.5.1.1). Catalysed by L-asparaginase: ABXT42_00270.
* Glycine <=> L-Serine. 5,10-Methylenetetrahydrofolate + Glycine + H2O <=> Tetrahydrofolate + L-Serine (R00945, EC 2.1.2.1). Catalysed by glycine hydroxymethyltransferase: glyA (ABXT42_06565).
